One subsystem of EMBL GEMs Clostridium aminophilum DSM 10710, a genome-scale metabolic model of Clostridium aminophilum DSM 10710: 78 reactions and 58 genes.
The model file names no subsystems; reactions are grouped by the subsystem or pathway that their identifiers have in BiGG, VMH, KEGG or MetaCyc, so a group may be only a fragment of its pathway.

- Apoprotein + Coenzyme A => Acyl carrier protein + H+ + Adenosine 3',5'-bisphosphate in the cytosol. Acyl-carrier protein synthase (EC 2.7.8.7), encoded by WP_031473861.1.
- L-Aspartate + O2 => H+ + Hydrogen peroxide + Iminoaspartate in the cytosol. L-aspartate oxidase (EC 1.4.3.16), no gene assigned.
- Dihydroxyacetone phosphate + Iminoaspartate => 2 H2O + Phosphate + Quinolinate in the cytosol. Quinolinate synthase (EC 2.5.1.72), encoded by WP_031474157.1.
- 2 H+ + 5-Phospho-alpha-D-ribose 1-diphosphate + Quinolinate => CO2 + Nicotinate D-ribonucleotide + Diphosphate in the cytosol. Nicotinate-nucleotide diphosphorylase (carboxylating) (EC 2.4.2.19), encoded by WP_031474161.1.
- Dethiobiotin + 2 Sulfur <=> Biotin + Hydrogen sulfide in the cytosol. Biotin synthase (EC 2.8.1.6), no gene assigned.
- S-Adenosyl-L-methionine + Dethiobiotin + Sulfur => Biotin + 5'-Deoxyadenosine + H+ + L-Methionine in the cytosol. Biotin synthase (EC 2.8.1.6), encoded by WP_051684805.1.
- 5'-Deoxyadenosine + H2O => 5'-deoxyribose + Adenine in the cytosol. 5'-deoxyadenosine nuclosidase, no gene assigned.
- ATP + Cobinamide + H+ <=> Adenosyl cobinamide + Inorganic triphosphate in the cytosol. Cobinamide adenyltransferase (EC 2.5.1.17), encoded by WP_031471599.1 or WP_031473905.1.
- ATP + Cob(I)alamin + H+ <=> Adenosylcobalamin + Inorganic triphosphate in the cytosol. Cob(I)alamin adenosyltransferase (EC 2.5.1.17), encoded by WP_031471599.1 or WP_031473905.1.
- ATP + Cobinamide + H2O => Adenosyl cobinamide + Phosphate + Diphosphate in the cytosol. Cobinamide adenyltransferase, encoded by WP_031471599.1.
- ATP + Cob(I)alamin + H2O => Adenosylcobalamin + Phosphate + Diphosphate in the cytosol. Cob(I)alamin adenosyltransferase (EC 2.5.1.17), encoded by WP_031471599.1.
- D-Ribulose 5-phosphate => 3,4-dihydroxy-2-butanone 4-phosphate + Formate + H+ in the cytosol. 3,4-Dihydroxy-2-butanone-4-phosphate synthase (EC 4.1.99.12), encoded by WP_051684698.1.
- 4-(1-D-Ribitylamino)-5-aminouracil + 3,4-dihydroxy-2-butanone 4-phosphate => 6,7-Dimethyl-8-(1-D-ribityl)lumazine + 2 H2O + Phosphate in the cytosol. Riboflavin synthase (EC 2.5.1.78), encoded by WP_031472983.1 or (WP_031472979.1 and WP_031472983.1).
- 2 6,7-Dimethyl-8-(1-D-ribityl)lumazine => 4-(1-D-Ribitylamino)-5-aminouracil + Riboflavin in the cytosol. Riboflavin synthase (EC 2.5.1.9), encoded by WP_031472983.1 or (WP_031472979.1 and WP_031472983.1).
- ATP + Riboflavin => ADP + FMN + H+ in the cytosol. Riboflavin kinase (EC 2.7.1.26), encoded by WP_031471159.1 or WP_031473313.1.
- ATP + FMN + H+ => Flavin adenine dinucleotide oxidized + Diphosphate in the cytosol. FMN adenylyltransferase (EC 2.7.7.2), encoded by WP_031471159.1.
- 7,8-Dihydrofolate + H+ + Nicotinamide adenine dinucleotide phosphate - reduced <=> Nicotinamide adenine dinucleotide phosphate + 5,6,7,8-Tetrahydrofolate in the cytosol. Dihydrofolate reductase (EC 1.5.1.3), encoded by WP_031473946.1.
- D-Erythrose 4-phosphate + H2O + Nicotinamide adenine dinucleotide <=> 4-Phospho-D-erythronate + 2 H+ + Nicotinamide adenine dinucleotide - reduced in the cytosol. Erythrose 4-phosphate dehydrogenase (EC 1.2.1.72), no gene assigned.
- 4-Phospho-D-erythronate + Nicotinamide adenine dinucleotide <=> H+ + Nicotinamide adenine dinucleotide - reduced + 2-Oxo-3-hydroxy-4-phosphobutanoate in the cytosol. Erythronate 4-phosphate (4per) dehydrogenase (EC 1.1.1.290), encoded by WP_031471052.1.
- L-Glutamate + 2-Oxo-3-hydroxy-4-phosphobutanoate <=> 2-Oxoglutarate + O-Phospho-4-hydroxy-L-threonine in the cytosol. O-Phospho-4-hydroxy-L-threonine:2-oxoglutarate aminotransferase (EC 2.6.1.52), encoded by WP_031473206.1.
- H2O + O-Phospho-4-hydroxy-L-threonine => 4-Hydroxy-L-threonine + Phosphate in the cytosol. 4-Hydroxy-L-threonine synthase (EC 4.2.3.1), encoded by WP_031471184.1.
- 4-Hydroxy-L-threonine + ATP => ADP + H+ + O-Phospho-4-hydroxy-L-threonine in the cytosol. 4-Hydroxy-L-threonine kinase (EC 2.7.1), no gene assigned.
- 1-deoxy-D-xylulose 5-phosphate + Nicotinamide adenine dinucleotide + O-Phospho-4-hydroxy-L-threonine => CO2 + H+ + 2 H2O + Nicotinamide adenine dinucleotide - reduced + Pyridoxine 5'-phosphate + Phosphate in the cytosol. Pyridoxine 5'-phosphate synthase, encoded by WP_031471758.1.
- O2 + Pyridoxine 5'-phosphate => Hydrogen peroxide + Pyridoxal 5'-phosphate in the cytosol. Pyridoxine 5'-phosphate oxidase (EC 1.4.3.5), encoded by WP_031473863.1.
- L-Alanine + Pyridoxal 5'-phosphate => Pyridoxamine 5'-phosphate + Pyruvate in the cytosol. Alanine transaminase, no gene assigned.
- H2O + Pyridoxamine 5'-phosphate => Phosphate + Pyridoxamine in the cytosol. Hypothetical enyme (EC 3.1.3.74), encoded by WP_081844256.1.
- ATP + Pyridoxamine => ADP + H+ + Pyridoxamine 5'-phosphate in the cytosol. Pyridoxamine kinase (EC 2.7.1.35), encoded by WP_031473535.1.
- H2O + O2 + Pyridoxamine 5'-phosphate => Hydrogen peroxide + Ammonium + Pyridoxal 5'-phosphate in the cytosol. Pyridoxamine 5'-phosphate oxidase (EC 1.4.3.5), encoded by WP_031473863.1.
- H2O + Pyridoxal 5'-phosphate => Phosphate + Pyridoxal in the cytosol. Pyridoxal 5-phosphate phosphatase (EC 3.1.3.74), encoded by WP_031471351.1 or WP_031474124.1 or WP_081844256.1.
- ATP + Pyridoxal => ADP + H+ + Pyridoxal 5'-phosphate in the cytosol. Pyridoxal kinase (EC 2.7.1.35), encoded by WP_031473535.1.
- Glyceraldehyde 3-phosphate + H+ + Pyruvate => CO2 + 1-deoxy-D-xylulose 5-phosphate in the cytosol. 1-deoxy-D-xylulose 5-phosphate synthase (EC 2.2.1.7), encoded by WP_038288886.1.
- 1-deoxy-D-xylulose 5-phosphate + H+ + Nicotinamide adenine dinucleotide phosphate - reduced => 2-C-methyl-D-erythritol 4-phosphate + Nicotinamide adenine dinucleotide phosphate in the cytosol. 1-deoxy-D-xylulose reductoisomerase (EC 1.1.1.267), encoded by WP_038288265.1.
- 2-C-methyl-D-erythritol 4-phosphate + CTP + H+ => 4-(cytidine 5'-diphospho)-2-C-methyl-D-erythritol + Diphosphate in the cytosol. 2-C-methyl-D-erythritol 4-phosphate cytidylyltransferase (EC 2.7.7.60), encoded by WP_031472613.1.
- 4-(cytidine 5'-diphospho)-2-C-methyl-D-erythritol + ATP => 2-phospho-4-(cytidine 5'-diphospho)-2-C-methyl-D-erythritol + ADP + H+ in the cytosol. 4-(cytidine 5'-diphospho)-2-C-methyl-D-erythritol kinase (EC 2.7.1.148), encoded by WP_038288137.1.
- 2-phospho-4-(cytidine 5'-diphospho)-2-C-methyl-D-erythritol => 2-C-methyl-D-erythritol 2,4-cyclodiphosphate + CMP in the cytosol. 2-C-methyl-D-erythritol 2,4-cyclodiphosphate synthase (EC 4.6.1.12), encoded by WP_031473288.1.
- 2-C-methyl-D-erythritol 2,4-cyclodiphosphate + Nicotinamide adenine dinucleotide - reduced => 1-hydroxy-2-methyl-2-(E)-butenyl 4-diphosphate + H2O + Nicotinamide adenine dinucleotide in the cytosol. 2C-methyl-D-erythritol 2,4 cyclodiphosphate dehydratase, encoded by WP_038288262.1.
- H+ + 1-hydroxy-2-methyl-2-(E)-butenyl 4-diphosphate + Nicotinamide adenine dinucleotide - reduced => Dimethylallyl diphosphate + H2O + Nicotinamide adenine dinucleotide in the cytosol. 1-hydroxy-2-methyl-2-(E)-butenyl 4-diphosphate reductase (dmpp) (EC 1.17.1.2), encoded by WP_031471370.1 or WP_031471371.1.
- Dimethylallyl diphosphate + Isopentenyl diphosphate => Geranyl diphosphate + Diphosphate in the cytosol. Dimethylallyltranstransferase (EC 2.5.1.1), encoded by WP_031474824.1.
- Geranyl diphosphate + Isopentenyl diphosphate => Farnesyl diphosphate + Diphosphate in the cytosol. Geranyltranstransferase (EC 2.5.1.10), encoded by WP_031474824.1.
- Farnesyl diphosphate + 5 Isopentenyl diphosphate => All-trans-Octaprenyl diphosphate + 5 Diphosphate in the cytosol. Octaprenyl pyrophosphate synthase (EC 2.5.1.90), no gene assigned.
- 1,4-Dihydroxy-2-naphthoate + All-trans-Octaprenyl diphosphate => 2-Demethylmenaquinone 8 + CO2 + H+ + Diphosphate in the cytosol. 1,4-dihydroxy-2-naphthoate octaprenyltransferase, no gene assigned.
- Farnesyl diphosphate + 8 Isopentenyl diphosphate => 8 Diphosphate + Undecaprenyl diphosphate in the cytosol. Undecaprenyl diphosphate synthase (EC 2.5.1, 2.5.1.31, 2.5.1.), encoded by WP_031472761.1.
- H+ + 1-hydroxy-2-methyl-2-(E)-butenyl 4-diphosphate + Nicotinamide adenine dinucleotide - reduced => H2O + Isopentenyl diphosphate + Nicotinamide adenine dinucleotide in the cytosol. 1-hydroxy-2-methyl-2-(E)-butenyl 4-diphosphate reductase (ipdp) (EC 1.17.1.2), encoded by WP_031471370.1 or WP_031471371.1.
- H2O + Pyridoxine 5'-phosphate => Phosphate + Pyridoxine in the cytosol. Pyridoxine 5-phosphate phosphatase (EC 3.1.3.74), encoded by WP_031471351.1 or WP_081844256.1.
- ATP + Pyridoxine => ADP + H+ + Pyridoxine 5'-phosphate in the cytosol. Pyridoxine kinase (EC 2.7.1.35), encoded by WP_031473535.1.
- ATP + GDP => AMP + H+ + Guanosine 3',5'-bis(diphosphate) in the cytosol. GDP diphosphokinase (EC 2.7.6.5), encoded by WP_031474943.1 or WP_051684641.1.
- H2O + Guanosine 3',5'-bis(diphosphate) => GDP + Diphosphate in the cytosol. Guanosine-3',5'-bis(diphosphate) 3'-diphosphatase (EC 3.1.7.2), encoded by WP_051684641.1.
- Reduced glutathione + H2O => Cys-Gly + L-Glutamate in the periplasm. Glutathione hydralase (periplasmic) (EC 3.4.19, 3.4.19.13), encoded by WP_031474289.1.
- GTP + 3 H2O => 2,5-Diamino-6-(ribosylamino)-4-(3H)-pyrimidinone 5'-phosphate + Formate + 2 H+ + Diphosphate in the cytosol. GTP cyclohydrolase II (25drapp) (EC 3.5.4.25), encoded by WP_051684698.1.
- 2,5-Diamino-6-(ribosylamino)-4-(3H)-pyrimidinone 5'-phosphate + H+ + H2O => 5-Amino-6-(5'-phosphoribosylamino)uracil + Ammonium in the cytosol. Diaminohydroxyphosphoribosylaminopryrimidine deaminase (25drapp) (EC 3.5.4.26), encoded by WP_038288298.1.
- 5-Amino-6-(5'-phosphoribosylamino)uracil + H+ + Nicotinamide adenine dinucleotide phosphate - reduced => 5-Amino-6-(5'-phosphoribitylamino)uracil + Nicotinamide adenine dinucleotide phosphate in the cytosol. 5-amino-6-(5-phosphoribosylamino)uracil reductase (EC 1.1.1.193), encoded by WP_038288298.1.
- 5-Amino-6-(5'-phosphoribitylamino)uracil + H2O => 4-(1-D-Ribitylamino)-5-aminouracil + Phosphate in the cytosol. Pyrimidine phosphatase (EC 3.1.3.-), no gene assigned.
- ATP + GTP => AMP + Guanosine 3'-diphosphate 5'-triphosphate + H+ in the cytosol. GTP diphosphokinase (EC 2.7.6.5), encoded by WP_031471540.1 or WP_031474203.1 or WP_031474943.1.
- Guanosine 3'-diphosphate 5'-triphosphate + H2O => GTP + Diphosphate in the cytosol. Guanosine 3'-diphosphate 5'-triphosphate 3'-diphosphatase (EC 3.1.7.2), encoded by WP_051684641.1.
- 4-Methyl-5-(2-hydroxyethyl)-thiazole + ATP => 4-Methyl-5-(2-phosphoethyl)-thiazole + ADP + H+ in the cytosol. Hydroxyethylthiazole kinase (EC 2.7.1.50), encoded by WP_031474365.1.
- 2-Methyl-4-amino-5-hydroxymethylpyrimidine diphosphate + 4-Methyl-5-(2-phosphoethyl)-thiazole + H+ => Diphosphate + Thiamin monophosphate in the cytosol. Thiamine-phosphate diphosphorylase (EC 2.5.1.3), encoded by WP_031474367.1.
- ATP + Thiamin monophosphate => ADP + Thiamine diphosphate in the cytosol. Thiamine-phosphate kinase (EC 2.7.4.16), encoded by WP_031473042.1.
- 4-Amino-5-hydroxymethyl-2-methylpyrimidine + ATP => 4-Amino-2-methyl-5-phosphomethylpyrimidine + ADP + H+ in the cytosol. Hydroxymethylpyrimidine kinase (ATP) (EC 2.7.1.49), encoded by WP_031472013.1 or WP_031473535.1.
- 4-Amino-2-methyl-5-phosphomethylpyrimidine + ATP => 2-Methyl-4-amino-5-hydroxymethylpyrimidine diphosphate + ADP in the cytosol. Phosphomethylpyrimidine kinase (EC 2.7.4.7), encoded by WP_031472013.1.
- 2-Methyl-4-amino-5-hydroxymethylpyrimidine diphosphate + H2O => 4-Amino-2-methyl-5-phosphomethylpyrimidine + H+ + Phosphate in the cytosol. 2-Methyl-4-amino-5-hydroxymethylpyrimidine diphosphatase, encoded by WP_031471351.1 or WP_031474124.1.
- 3-Methyl-2-oxobutanoate + H2O + 5,10-Methylenetetrahydrofolate => 2-Dehydropantoate + 5,6,7,8-Tetrahydrofolate in the cytosol. 3-methyl-2-oxobutanoate hydroxymethyltransferase (EC 2.1.2.11), no gene assigned.
- 2-Dehydropantoate + H+ + Nicotinamide adenine dinucleotide phosphate - reduced => Nicotinamide adenine dinucleotide phosphate + (R)-Pantoate in the cytosol. 2-dehydropantoate 2-reductase (EC 1.1.1.169), encoded by WP_031471320.1 or WP_031473748.1.
- Beta-Alanine + ATP + (R)-Pantoate => AMP + H+ + (R)-Pantothenate + Diphosphate in the cytosol. Pantothenate synthase (EC 6.3.2.1), encoded by WP_031471369.1.
- ATP + (R)-Pantothenate => D-4'-Phosphopantothenate + ADP + H+ in the cytosol. Pantothenate kinase (EC 2.7.1.33), encoded by WP_031472720.1 or WP_051684719.1.
- D-4'-Phosphopantothenate + CTP + L-Cysteine => N-((R)-4-Phosphopantothenoyl)-L-cysteine + CMP + H+ + Diphosphate in the cytosol. Phosphopantothenate-cysteine ligase (EC 6.3.2.5), encoded by WP_031471750.1.
- N-((R)-4-Phosphopantothenoyl)-L-cysteine + H+ => CO2 + Pantetheine 4'-phosphate in the cytosol. Phosphopantothenoylcysteine decarboxylase (EC 4.1.1.36), encoded by WP_031471750.1.
- ATP + H+ + Pantetheine 4'-phosphate => Dephospho-CoA + Diphosphate in the cytosol. Pantetheine-phosphate adenylyltransferase (EC 2.7.7.3), encoded by WP_031471445.1.
- ATP + Dephospho-CoA => ADP + Coenzyme A + H+ in the cytosol. Dephospho-CoA kinase (EC 2.7.1.24), encoded by WP_031472803.1.
- H2O + Nicotinamide adenine dinucleotide => AMP + 2 H+ + NMN in the cytosol. NAD diphosphatase (EC 3.6.1.9), encoded by WP_031471837.1 or WP_031474236.1.
- ATP + H+ + NMN => Nicotinamide adenine dinucleotide + Diphosphate in the cytosol. Nicotinamide-nucleotide adenylyltransferase (EC 2.7.7.18), encoded by WP_031471458.1.
- ATP + Nicotinamide adenine dinucleotide => ADP + H+ + Nicotinamide adenine dinucleotide phosphate in the cytosol. NAD kinase (EC 2.7.1.23), encoded by WP_031474818.1.
- ATP + Deamino-NAD+ + Ammonium => AMP + H+ + Nicotinamide adenine dinucleotide + Diphosphate in the cytosol. NAD synthase (nh3) (EC 6.3.1.5), encoded by WP_031474812.1.
- ATP + H2O + Nicotinate + 5-Phospho-alpha-D-ribose 1-diphosphate => ADP + Nicotinate D-ribonucleotide + Phosphate + Diphosphate in the cytosol. Nicotinic acid mononucleotide pyrophosphorylase (EC 6.3.4.21), encoded by WP_031474625.1.
- O-Succinylbenzoyl-CoA => Coenzyme A + 1,4-Dihydroxy-2-naphthoate in the cytosol. Naphthoate synthase (EC 4.1.3.36), no gene assigned.
- [2Fe-2S] iron-sulfur cluster + S-Adenosyl-L-methionine + Dethiobiotin => [2Fe-1S] desulfurated iron-sulfur cluster + Biotin + 5'-Deoxyadenosine + H+ + L-Methionine in the cytosol. Biotin synthase, encoded by WP_051684805.1.
- [2Fe-1S] desulfurated iron-sulfur cluster + IscS with bound sulfur + IscU scaffold protein => 4 H+ + IscS sulfur acceptor protein + IscU with bound [2Fe-2S] cluster in the cytosol. ISC [2Fe-2S] regeneration, encoded by WP_031473041.1 and WP_031474317.1.
- L-Cysteine + IscS sulfur acceptor protein => L-Alanine + IscS with bound sulfur in the cytosol. ISC Cysteine desulfuration, encoded by WP_031471148.1 or WP_031473041.1.
- 4 H+ + IscU with bound [2Fe-2S] cluster => [2Fe-2S] iron-sulfur cluster + IscU scaffold protein in the cytosol. ISC [2Fe-2S] Transfer, no gene assigned.

Subsystem: Cofactor and Prosthetic Group Biosynthesis